Vitamin E metabolism in Haemonchus contortus
Subsystem of Haecon_GEMv07 (haecon-GEM), a genome-scale metabolic model of Haemonchus contortus. It holds 39 reactions and 27 genes.

reaction | equation | compartment | EC | gene rule | PMID
MAR06423 | alpha-tocotrienol + monodehydroascorbate <-> alpha-tocotrienoxyl radical + ascorbate | cytosol | - | - | 11160563
MAR06432 | 13-carboxy-alpha-tocotrienol + ATP + CoA + 2 H2O + NAD+ -> 11-carboxy-alpha-tocotrienol + AMP + 2 H+ + NADH + PPi + propanoyl-CoA | mitochondria | - | V3C99_000507 or V3C99_002456 or V3C99_004001 or V3C99_005832 or V3C99_007326 or V3C99_007607 or V3C99_008969 or V3C99_009075 or V3C99_009513 or V3C99_009514 or V3C99_009717 or V3C99_011642 or V3C99_012158 or V3C99_015552 or V3C99_016684 or V3C99_018939 or V3C99_019068 | -
MAR06433 | 11-carboxy-alpha-tocotrienol + ATP + CoA + 2 H2O + NAD+ + O2 -> 9-carboxy-alpha-tocotrienol + acetyl-CoA + AMP + 2 H+ + H2O2 + NADH + PPi | mitochondria | - | V3C99_000507 or V3C99_002456 or V3C99_004001 or V3C99_005832 or V3C99_007326 or V3C99_007607 or V3C99_008969 or V3C99_009075 or V3C99_009513 or V3C99_009514 or V3C99_009717 or V3C99_011015 or V3C99_011642 or V3C99_012158 or V3C99_013502 or V3C99_015552 or V3C99_016684 or V3C99_018939 or V3C99_019068 | -
MAR06434 | 9-carboxy-alpha-tocotrienol + ATP + CoA + 2 H2O + NAD+ -> 7-carboxy-alpha-tocotrienol + AMP + 2 H+ + NADH + PPi + propanoyl-CoA | mitochondria | - | - | -
MAR06435 | 7-carboxy-alpha-tocotrienol + ATP + CoA + 2 H2O + O2 -> 5-carboxy-alpha-chromanol + acetyl-CoA + AMP + H+ + H2O2 + PPi | mitochondria | - | V3C99_000507 or V3C99_002456 or V3C99_004001 or V3C99_005832 or V3C99_007326 or V3C99_007607 or V3C99_008969 or V3C99_009075 or V3C99_009513 or V3C99_009514 or V3C99_009717 or V3C99_011015 or V3C99_011642 or V3C99_012158 or V3C99_013502 or V3C99_015552 or V3C99_016684 or V3C99_018939 or V3C99_019068 | -
MAR06436 | 5-carboxy-alpha-chromanol + ATP + CoA + 2 H2O + NAD+ + O2 -> 3-carboxy-alpha-chromanol + AMP + 2 H+ + H2O2 + NADH + PPi + propanoyl-CoA | mitochondria | - | V3C99_000507 or V3C99_002456 or V3C99_004001 or V3C99_005832 or V3C99_007326 or V3C99_007607 or V3C99_008969 or V3C99_009075 or V3C99_009513 or V3C99_009514 or V3C99_009717 or V3C99_011642 or V3C99_012158 or V3C99_015552 or V3C99_016684 or V3C99_018939 or V3C99_019068 | -
MAR06447 | 13-carboxy-gamma-tocotrienol + ATP + CoA + 2 H2O + NAD+ -> 11-carboxy-gamma-tocotrienol + AMP + 2 H+ + NADH + PPi + propanoyl-CoA | mitochondria | - | - | -
MAR06448 | 11-carboxy-gamma-tocotrienol + ATP + CoA + 2 H2O + NAD+ + O2 -> 9-carboxy-gamma-tocotrienol + acetyl-CoA + AMP + 2 H+ + H2O2 + NADH + PPi | mitochondria | - | V3C99_000507 or V3C99_002456 or V3C99_004001 or V3C99_005832 or V3C99_007326 or V3C99_007607 or V3C99_008969 or V3C99_009075 or V3C99_009513 or V3C99_009514 or V3C99_009717 or V3C99_011015 or V3C99_011642 or V3C99_012158 or V3C99_013502 or V3C99_015552 or V3C99_016684 or V3C99_018939 or V3C99_019068 | -
MAR06450 | 9-carboxy-gamma-tocotrienol + ATP + CoA + 2 H2O + NAD+ -> 7-carboxy-gamma-tocotrienol + AMP + 2 H+ + NADH + PPi + propanoyl-CoA | mitochondria | - | V3C99_000507 or V3C99_002456 or V3C99_004001 or V3C99_005832 or V3C99_007326 or V3C99_007607 or V3C99_008969 or V3C99_009075 or V3C99_009513 or V3C99_009514 or V3C99_009717 or V3C99_011642 or V3C99_012158 or V3C99_015552 or V3C99_016684 or V3C99_018939 or V3C99_019068 | -
MAR06451 | 7-carboxy-gamma-tocotrienol + ATP + CoA + 2 H2O + O2 -> 5-carboxy-gamma-chromanol + acetyl-CoA + AMP + H+ + H2O2 + PPi | mitochondria | - | V3C99_000507 or V3C99_002456 or V3C99_004001 or V3C99_005832 or V3C99_007326 or V3C99_007607 or V3C99_008969 or V3C99_009075 or V3C99_009513 or V3C99_009514 or V3C99_009717 or V3C99_011015 or V3C99_011642 or V3C99_012158 or V3C99_013502 or V3C99_015552 or V3C99_016684 or V3C99_018939 or V3C99_019068 | -
MAR06453 | 5-carboxy-gamma-chromanol + ATP + CoA + 2 H2O + NAD+ + O2 -> AMP + gamma-carboxyethyl-hydroxychroman + 2 H+ + H2O2 + NADH + PPi + propanoyl-CoA | mitochondria | - | V3C99_000507 or V3C99_002456 or V3C99_004001 or V3C99_005832 or V3C99_007326 or V3C99_007607 or V3C99_008969 or V3C99_009075 or V3C99_009513 or V3C99_009514 or V3C99_009717 or V3C99_011642 or V3C99_012158 or V3C99_015552 or V3C99_016684 or V3C99_018939 or V3C99_019068 | -
MAR06459 | 5-nitro-gamma-tocopherol <-> gamma-tocopheroxyl-radical + nitrite | cytosol | - | - | 11890747, 9789014
MAR06456 | gamma-tocopheroxyl-radical + H+ <-> gamma-tocopherol | cytosol | - | - | 9789014
MAR06460 | 5-nitro-gamma-tocopherol + H2O <-> gamma-tocopherol + H+ + peroxynitrite | cytosol | - | - | 11890747
MAR06457 | 8alpha-hydroxy-gamma-tocopherone <-> gamma-tocopheroxyl-radical + hydroxide | cytosol | - | - | 10385606, 9789014, 11722951
MAR04007 | gamma-tocopheroxyl-radical + H2O <-> 8alpha-hydroxy-gamma-tocopherone + H+ | cytosol | - | - | 10385606, 11722951, 9789014
MAR06458 | 8alpha-hydroxy-gamma-tocopherone <-> gamma-tocopheryl-quinone | cytosol | - | - | 9789014, 11722951
MAR06461 | nitrosoperoxycarbonate -> CO2 + peroxynitrite | cytosol | - | - | 9425126
MAR06470 | 13-carboxy-gamma-tocopherol + ATP + CoA + 2 H2O + NAD+ + O2 -> 11-carboxy-gamma-chromanol + AMP + 2 H+ + H2O2 + NADH + PPi + propanoyl-CoA | mitochondria | - | - | -
MAR06471 | 11-carboxy-gamma-chromanol + ATP + CoA + 2 H2O + NAD+ + O2 -> 9-carboxy-gamma-chromanol + acetyl-CoA + AMP + 2 H+ + H2O2 + NADH + PPi | mitochondria | - | V3C99_000507 or V3C99_002456 or V3C99_004001 or V3C99_005832 or V3C99_007326 or V3C99_007607 or V3C99_008969 or V3C99_009075 or V3C99_009513 or V3C99_009514 or V3C99_009717 or V3C99_011642 or V3C99_012158 or V3C99_015552 or V3C99_016684 or V3C99_018939 or V3C99_019068 | -
MAR06472 | 9-carboxy-gamma-chromanol + ATP + CoA + 2 H2O + NAD+ + O2 -> 7-carboxy-gamma-chromanol + AMP + 2 H+ + H2O2 + NADH + PPi + propanoyl-CoA | mitochondria | - | V3C99_000507 or V3C99_002456 or V3C99_004001 or V3C99_005832 or V3C99_007326 or V3C99_007607 or V3C99_008969 or V3C99_009075 or V3C99_009513 or V3C99_009514 or V3C99_009717 or V3C99_011642 or V3C99_012158 or V3C99_015552 or V3C99_016684 or V3C99_018939 or V3C99_019068 | -
MAR06473 | 7-carboxy-gamma-chromanol + ATP + CoA + 2 H2O + NAD+ + O2 -> 5-carboxy-gamma-chromanol + acetyl-CoA + AMP + 2 H+ + H2O2 + NADH + PPi | mitochondria | - | V3C99_000507 or V3C99_002456 or V3C99_004001 or V3C99_005832 or V3C99_007326 or V3C99_007607 or V3C99_008969 or V3C99_009075 or V3C99_009513 or V3C99_009514 or V3C99_009717 or V3C99_011642 or V3C99_012158 or V3C99_015552 or V3C99_016684 or V3C99_018939 or V3C99_019068 | -
MAR06500 | alpha-tocopheryl hydroquinone [cytosol] + ubiquinone [mitochondria] <-> alpha-tocopheryl quinone [cytosol] + ubiquinol [mitochondria] | several | - | - | 9223282
MAR06501 | 8alpha-hydroxytocopherone <-> alpha-tocopheryl quinone | cytosol | - | - | 10385606
MAR03047 | alpha-tocopheryl hydroquinone + ubiquinone <-> alpha-tocopheryl quinone + ubiquinol | cytosol | - | - | 9223282
MAR06482 | 13-carboxy-alpha-tocopherol + ATP + CoA + 2 H2O + NAD+ + O2 -> 11-carboxy-alpha-chromanol + AMP + 2 H+ + H2O2 + NADH + PPi + propanoyl-CoA | mitochondria | - | - | -
MAR06484 | 11-carboxy-alpha-chromanol + ATP + CoA + 2 H2O + NAD+ + O2 -> 9-carboxy-alpha-chromanol + acetyl-CoA + AMP + 2 H+ + H2O2 + NADH + PPi | mitochondria | - | V3C99_000507 or V3C99_002456 or V3C99_004001 or V3C99_005832 or V3C99_007326 or V3C99_007607 or V3C99_008969 or V3C99_009075 or V3C99_009513 or V3C99_009514 or V3C99_009717 or V3C99_011642 or V3C99_012158 or V3C99_015552 or V3C99_016684 or V3C99_018939 or V3C99_019068 | -
MAR06486 | 9-carboxy-alpha-chromanol + ATP + CoA + 2 H2O + NAD+ + O2 -> 7-carboxy-alpha-chromanol + AMP + 2 H+ + H2O2 + NADH + PPi + propanoyl-CoA | mitochondria | - | V3C99_000507 or V3C99_002456 or V3C99_004001 or V3C99_005832 or V3C99_007326 or V3C99_007607 or V3C99_008969 or V3C99_009075 or V3C99_009513 or V3C99_009514 or V3C99_009717 or V3C99_011642 or V3C99_012158 or V3C99_015552 or V3C99_016684 or V3C99_018939 or V3C99_019068 | -
MAR06488 | 7-carboxy-alpha-chromanol + ATP + CoA + 2 H2O + NAD+ + O2 -> 5-carboxy-alpha-chromanol + acetyl-CoA + AMP + 2 H+ + H2O2 + NADH + PPi | mitochondria | - | - | -
MAR03049 | H2O + 7,8-Epoxy-8Alpha-Hydroperoxytocopherone <-> H2O2 + 5,6-Epoxy-Alpha-Tocopheryl Quinone | cytosol | - | - | 10385606
MAR03050 | H2O + 4Alpha,5-Epoxy-8Alpha-Hydroperoxytocopherone <-> H2O2 + 2,3-Epoxy-Alpha-Tocopheryl Quinone | cytosol | - | - | 10385606
MAR06465 | gamma-tocopherol + H+ + NADPH + O2 -> H2O + NADP+ + 13-hydroxy-gamma-tocopherol | endoplasmic reticulum | - | - | 11997390
MAR06467 | H+ + 2 NADPH + 2 O2 + 13-hydroxy-gamma-tocopherol -> 13-carboxy-gamma-tocopherol + 3 H2O + 2 NADP+ | endoplasmic reticulum | - | - | 11997390
MAR06476 | alpha-tocopherol + H+ + NADPH + O2 -> H2O + NADP+ + 13-hydroxy-alpha-tocopherol | cytosol | - | - | 11997390
MAR06478 | H+ + 2 NADPH + 2 O2 + 13-hydroxy-alpha-tocopherol -> 13-carboxy-alpha-tocopherol + 3 H2O + 2 NADP+ | cytosol | - | - | 11997390
MAR06490 | gamma-carboxyethyl-hydroxychroman + UDP-glucuronate -> gamma-CEHC-glucuronide + UDP | cytosol | - | V3C99_007209 or V3C99_007211 or V3C99_007213 or V3C99_007214 or V3C99_007216 or V3C99_007540 | 10191290
MAR06492 | gamma-CEHC-glucuronide + H2O <-> gamma-carboxyethyl-hydroxychroman + glucuronate + H+ | cytosol | - | V3C99_003803 or V3C99_008267 | 10191290
MAR06495 | 3-carboxy-alpha-chromanol + UDP-glucuronate -> alpha-CEHC-glucuronide + UDP | cytosol | - | V3C99_007209 or V3C99_007211 or V3C99_007213 or V3C99_007214 or V3C99_007216 or V3C99_007540 | 10191290
MAR06496 | alpha-CEHC-glucuronide + H2O -> 3-carboxy-alpha-chromanol + glucuronate + H+ | cytosol | - | V3C99_003803 or V3C99_008267 | 10191290, 11818531, 11087858, 10690708

Genes: V3C99_000507, V3C99_002456, V3C99_004001, V3C99_005832, V3C99_007326, V3C99_007607, V3C99_008969, V3C99_009075, V3C99_009513, V3C99_009514, V3C99_009717, V3C99_011642, V3C99_012158, V3C99_015552, V3C99_016684, V3C99_018939, V3C99_019068, V3C99_011015, V3C99_013502, V3C99_007209, V3C99_007211, V3C99_007213, V3C99_007214, V3C99_007216, V3C99_007540, V3C99_003803, V3C99_008267